Bacterial secretion system - Methylophilus medardicus
KEGG pathway mmec03070
Organism: Methylophilus medardicus (Prokaryotes > Bacteria > Betaproteobacteria > Methylophilus)
Projected from a reference pathway through KEGG orthologs, so not all of it need apply to this organism.
Only part of this genome's gene assignments is listed here.
Class: Environmental Information Processing > Membrane transport

Genes
- secA (FIU01_02315): preprotein translocase subunit SecA [K03070; EC 7.4.2.8]
- secB (FIU01_02745): preprotein translocase subunit SecB [K03071]
- secE (FIU01_01630): preprotein translocase subunit SecE [K03073]
- secF (FIU01_02425): preprotein translocase subunit SecF [K03074]
- secG (FIU01_04230): preprotein translocase subunit SecG [K03075]
- secY (FIU01_01795): preprotein translocase subunit SecY [K03076]
- ftsY (FIU01_03385): fused signal recognition particle receptor [K03110]
- tatA (FIU01_01550): sec-independent protein translocase protein TatA [K03116]
- tatB (FIU01_01555): sec-independent protein translocase protein TatB [K03117]
- tatC (FIU01_01560): sec-independent protein translocase protein TatC [K03118]
- yajC (FIU01_02435): preprotein translocase subunit YajC [K03210]
- yidC (FIU01_12335): YidC/Oxa1 family membrane protein insertase [K03217]
